Others in Lelliottia amnigena
Subsystem of Lelliottia_amnigena_S47_bc47_testmultiplegenomes (TheMEMOLab/SalmonMicrobialGenomeAtlas_SMGA), a genome-scale metabolic model of Lelliottia amnigena. It holds 4 reactions and 9 genes.

- 2,3-Dihydroxybenzoate + ATP + H+ => (2,3-Dihydroxybenzoyl)adenylate + Diphosphate in the cytosol. 2,3-dihydroxybenzoate adenylate synthase (EC 2.7.7.58), encoded by Lelliottia_amnigena_S47_bc47__testmultiplegenomes.RAST.CDS.2614 or Lelliottia_amnigena_S47_bc47__testmultiplegenomes.RAST.CDS.2615 or Lelliottia_amnigena_S47_bc47__testmultiplegenomes.RAST.CDS.2616.
- Malonate + H+ => Acetate + CO2 in the cytosol. Malonate decarboxylase, encoded by Lelliottia_amnigena_S47_bc47__testmultiplegenomes.RAST.CDS.4353 or Lelliottia_amnigena_S47_bc47__testmultiplegenomes.RAST.CDS.4350 or Lelliottia_amnigena_S47_bc47__testmultiplegenomes.RAST.CDS.4352 or Lelliottia_amnigena_S47_bc47__testmultiplegenomes.RAST.CDS.4354.
- NADP+ + Protein dithiol <=> H+ + NADPH + Protein disulfide in the cytosol. NADPH protein-disulfide oxidoreductase, encoded by Lelliottia_amnigena_S47_bc47__testmultiplegenomes.RAST.CDS.3481.
- H2O + Peptide-L-methionine + Oxidized thioredoxin <=> Peptide-L-methionine (R)-S-oxide + Reduced thioredoxin in the cytosol. Peptide-methionine thioredoxin-disulfide S-oxidoreductase, encoded by Lelliottia_amnigena_S47_bc47__testmultiplegenomes.RAST.CDS.1982.

Genes: Lelliottia_amnigena_S47_bc47__testmultiplegenomes.RAST.CDS.2614, Lelliottia_amnigena_S47_bc47__testmultiplegenomes.RAST.CDS.2615, Lelliottia_amnigena_S47_bc47__testmultiplegenomes.RAST.CDS.2616, Lelliottia_amnigena_S47_bc47__testmultiplegenomes.RAST.CDS.4353, Lelliottia_amnigena_S47_bc47__testmultiplegenomes.RAST.CDS.4350, Lelliottia_amnigena_S47_bc47__testmultiplegenomes.RAST.CDS.4352, Lelliottia_amnigena_S47_bc47__testmultiplegenomes.RAST.CDS.4354, Lelliottia_amnigena_S47_bc47__testmultiplegenomes.RAST.CDS.3481, Lelliottia_amnigena_S47_bc47__testmultiplegenomes.RAST.CDS.1982